SUMOylation of DNA damage response and repair proteins

Organism: Rattus norvegicus
Source: Reactome R-RNO-3108214

Inferred computationally, by protein orthology, from the curated human pathway; names of forms and residue numbers follow that pathway's proteins.

Part of: SUMO E3 ligases SUMOylate target proteins

References, PMID: 21896653, 23416108, 23746258, 22018829, 23122649, 21486569, 23781231, 24926426, 21664912, 22357966

Steps (the source gives no order):

Reaction 1: PIAS1,2-1 SUMOylates XRCC4 with SUMO1
Equation: XRCC4 + SUMO1:C93-UBE2I => monoSUMO1-K210-XRCC4 + UBE2I
Location: nucleoplasm
Enzyme or catalyst: PIAS1,2-1, SUMO transferase activity
Where:
  SUMO1:C93-UBE2I = complex of SUMO1-C93-UBE2I, UBE2I-G97-SUMO1
  SUMO1-C93-UBE2I: with S-(glycyl)-L-cysteine (Cys-Gly) at 93
  UBE2I-G97-SUMO1: with S-(glycyl)-L-cysteine (Cys-Gly) at 97
  monoSUMO1-K210-XRCC4: with sumoylated lysine at 210
  PIAS1,2-1 = any of PIAS1, PIAS2-1 (Pias2)
References, PMID: 16478998
Follows, from another pathway: Transfer of SUMO1 from E1 to UBE2I (UBC9) (in SUMO is transferred from E1 to E2 (UBE2I, UBC9))

Reaction 2: CBX4 (Pc2) SUMOylates CETN2 with SUMO2,3
Equation: 2 UBE2I:SUMO2,UBE2I:SUMO3 + CETN2 => 2 UBE2I + polySUMO2,3-CETN2
Location: nucleoplasm
Enzyme or catalyst: PRC1 complex, SUMO transferase activity (active unit: CBX4)
Where:
  UBE2I:SUMO2,UBE2I:SUMO3 = any of SUMO2:UBE2I, SUMO3:UBE2I
  SUMO2:UBE2I = complex of SUMO2-C93-UBE2I, Sumo3(1-93) {S-(glycyl)-L-cysteine (Cys-Gly) at 93}
  SUMO2-C93-UBE2I: with S-(glycyl)-L-cysteine (Cys-Gly) at 93
  SUMO3:UBE2I = complex of SUMO3-C93-UBE2I, Sumo2(1-92) {S-(glycyl)-L-cysteine (Cys-Gly) at 92}
  SUMO3-C93-UBE2I: with S-(glycyl)-L-cysteine (Cys-Gly) at 93
  polySUMO2,3-CETN2: with sumoylated lysine
  PRC1 complex = complex of BMI1,PCGF2, RING1,RNF2, CBX2,CBX4,CBX8, Ghost homologue of SCMH1-2, PHC1,PHC2,PHC3
  BMI1,PCGF2 = any of B4F7B6, B2RZ82
  RING1,RNF2 = any of RING1, RNF2
  CBX2,CBX4,CBX8 = any of CBX2, CBX4, A0A8I5ZMG5
  PHC1,PHC2,PHC3 = any of PHC1, PHC2, PHC3
References, PMID: 19706679

Reaction 3: Conjugation of SUMO2 to SP100
Equation: Homologues of SP100 + 2 SUMO2:UBE2I => Homologues of polySUMO2-K297-SP100 + 2 UBE2I
Location: nucleoplasm
Enzyme or catalyst: Nuclear Pore Complex (NPC) [nuclear envelope], SUMO transferase activity (active unit: RANBP2)
Where:
  Homologues of SP100 = any of Sp140, SP100
  Homologues of polySUMO2-K297-SP100 = any of Sp140 {sumoylated lysine at 297}, polySUMO2-K297-SP100
  polySUMO2-K297-SP100: with sumoylated lysine at 297
  Nuclear Pore Complex (NPC) = complex of 16 Nup42, 16 NUP188, 8 NUP98-4, 8 NUP214, 16 TPR, 32 Nup107-160 complex, 8 NUP153, 8 AAAS(1-546), 32 NDC1, 16 Ghost homologue of SEH1L-2, 32 NUP88, 16 POM121, 48 RAE1, 32 Nup62 Complex, 32 NUP50, 16 NUP210, 32 Nup93 complex, 8 RANBP2
  Nup107-160 complex = complex of NUP85, NUP160, NUP107, NUP133, NUP37, SEC13, NUP43, Ghost homologue of SEH1L-1, NUP98-5
  Nup62 Complex = complex of NUP58-1, NUP62, NUP54
  Nup93 complex = complex of NUP205, NUP155, NUP35, NUP93
References, PMID: 25218447, 15608651

Reaction 4: SUMOylation of BLM with SUMO2,3
Equation: 8 UBE2I:SUMO2,UBE2I:SUMO3 + BLM => 4SUMO2,3-BLM + 8 UBE2I
Location: nucleoplasm
Enzyme or catalyst: UBE2I:SUMO2,UBE2I:SUMO3, SUMO transferase activity (active unit: UBE2I)
Where:
  4SUMO2,3-BLM: with sumoylated lysine at 317, sumoylated lysine at 331, sumoylated lysine at 344, sumoylated lysine at 347
References, PMID: 19956565, 25218447, 15829507, 24027577, 18708356

Reaction 5: RANBP2 SUMOylates PML with SUMO1
Equation: 3 SUMO1:C93-UBE2I + PML => monoSUMO1-K65,160,490-PML + 3 UBE2I
Location: nucleoplasm
Enzyme or catalyst: Nuclear Pore Complex (NPC) [nuclear envelope], SUMO transferase activity (active unit: RANBP2)
Where:
  monoSUMO1-K65,160,490-PML: with sumoylated lysine at 65, sumoylated lysine at 160, sumoylated lysine at 490
References, PMID: 9885291, 16688858, 15608651, 21098080, 10574707, 9452416, 9756909, 9412458
Follows, from another pathway: Transfer of SUMO1 from E1 to UBE2I (UBC9) (in SUMO is transferred from E1 to E2 (UBE2I, UBC9))

Reaction 6: Conjugation of SUMO1 to PML
Equation: 3 SUMO1:C93-UBE2I + PML => monoSUMO1-K65,160,490-PML + 3 UBE2I
Location: nucleoplasm
Enzyme or catalyst: UBE2I, SUMO transferase activity
References, PMID: 9885291, 21098080, 10574707, 9452416, 9756909, 9412458, 18625722, 18691969
Follows, from another pathway: Transfer of SUMO1 from E1 to UBE2I (UBC9) (in SUMO is transferred from E1 to E2 (UBE2I, UBC9))

Reaction 7: PIAS4 SUMOylates PARP1 with SUMO1
Equation: PARP1 + 2 SUMO1:C93-UBE2I => 2 UBE2I + monoSUMO1-K203,K486-PARP1 (Parp1)
Location: nucleoplasm
Enzyme or catalyst: PIAS4, SUMO transferase activity
Where:
  monoSUMO1-K203,K486-PARP1 (Parp1): with sumoylated lysine at 203, sumoylated lysine at 486
References, PMID: 19622798, 19596686, 19779455, 23871147, 25114211
Follows, from another pathway: Transfer of SUMO1 from E1 to UBE2I (UBC9) (in SUMO is transferred from E1 to E2 (UBE2I, UBC9))

Reaction 8: SMC5-SMC6 Complex SUMOylates Cohesin with SUMO1
Equation: Cohesin Complex + 2 SUMO1:C93-UBE2I => SUMOylated Cohesin + 2 UBE2I
Location: nucleoplasm
Enzyme or catalyst: SMC5-SMC6 Complex, SUMO transferase activity (active unit: NSMCE2)
Where:
  Cohesin Complex = complex of Q4KLH7, STAG2, STAG1, SMC3, SMC1A
  SUMOylated Cohesin = complex of STAG1, SMC3, SMC1A, monoSUMO1-K-RAD21 homologue Q4KLH7, monoSUMO1-K-STAG2
  monoSUMO1-K-RAD21 homologue Q4KLH7: with sumoylated lysine
  monoSUMO1-K-STAG2: with sumoylated lysine
  SMC5-SMC6 Complex = complex of EID3,NSMCE4A, SMC5, Mageb10, NSMCE2, NSMCE1, SMC6
  EID3,NSMCE4A = any of EID3, Nsmce4a
References, PMID: 16810316, 21550342, 22751501
Follows, from another pathway: Transfer of SUMO1 from E1 to UBE2I (UBC9) (in SUMO is transferred from E1 to E2 (UBE2I, UBC9))

Reaction 9: SUMOylation of RPA1 (RPA70) with SUMO2,3
Equation: 4 UBE2I:SUMO2,UBE2I:SUMO3 + RPA1 => polySUMO2,3-K449,K577-RPA1 + 4 UBE2I
Location: nucleoplasm
Enzyme or catalyst: UBE2I:SUMO2,UBE2I:SUMO3, SUMO transferase activity (active unit: UBE2I)
Where:
  polySUMO2,3-K449,K577-RPA1: with sumoylated lysine at 449, sumoylated lysine at 577
References, PMID: 20705237, 24782567

Reaction 10: SUMOylation of TDG with SUMO2,3
Equation: 2 UBE2I:SUMO2,UBE2I:SUMO3 + TDG => polySUMO2,3-K330-TDG + 2 UBE2I
Location: nucleoplasm
Enzyme or catalyst: UBE2I:SUMO2,UBE2I:SUMO3, SUMO transferase activity (active unit: UBE2I)
Where:
  polySUMO2,3-K330-TDG: with sumoylated lysine at 330
References, PMID: 25218447, 24782567, 11889051, 16626738

Reaction 11: Conjugation of SUMO1 to BRCA1
Equation: SUMO1:C93-UBE2I + BRCA1 => monoSUMO1-K109-BRCA1 + UBE2I
Location: nucleoplasm
Enzyme or catalyst: PIAS1,4, SUMO transferase activity
Where:
  monoSUMO1-K109-BRCA1: with sumoylated lysine at 109
  PIAS1,4 = any of PIAS1, PIAS4
References, PMID: 19287951, 20016603, 20016594
Follows, from another pathway: Transfer of SUMO1 from E1 to UBE2I (UBC9) (in SUMO is transferred from E1 to E2 (UBE2I, UBC9))

Reaction 12: Conjugation of SUMO2 to PML
Equation: PML + 6 SUMO2:UBE2I => polySUMO2-K65,K160,K490-PML + 6 UBE2I
Location: nucleoplasm
Enzyme or catalyst: Nuclear Pore Complex (NPC) [nuclear envelope], SUMO transferase activity (active unit: RANBP2)
Where:
  polySUMO2-K65,K160,K490-PML: with sumoylated lysine at 65, sumoylated lysine at 160, sumoylated lysine at 490
References, PMID: 15175327, 24782567, 15608651, 9452416

Reaction 13: SUMOylation of RAD52 with SUMO1
Equation: 3 SUMO1:C93-UBE2I + RAD52 => monoSUMO1-K411,K412,K414-RAD52 + 3 UBE2I
Location: nucleoplasm
Enzyme or catalyst: SUMO1:C93-UBE2I, SUMO transferase activity (active unit: UBE2I)
Where:
  monoSUMO1-K411,K412,K414-RAD52: with sumoylated lysine at 411, sumoylated lysine at 412, sumoylated lysine at 414
References, PMID: 20190268
Follows, from another pathway: Transfer of SUMO1 from E1 to UBE2I (UBC9) (in SUMO is transferred from E1 to E2 (UBE2I, UBC9))

Reaction 14: PIAS4 SUMOylates HERC2 with SUMO1
Equation: HERC2 + SUMO1:C93-UBE2I => monoSUMO1-HERC2 + UBE2I
Location: nucleoplasm
Enzyme or catalyst: PIAS4, SUMO transferase activity
Where:
  monoSUMO1-HERC2: with sumoylated lysine
References, PMID: 22508508
Follows, from another pathway: Transfer of SUMO1 from E1 to UBE2I (UBC9) (in SUMO is transferred from E1 to E2 (UBE2I, UBC9))

Reaction 15: Conjugation of SUMO3 to PML
Equation: PML + 6 SUMO3:UBE2I => polySUMO3-K65,K160,K490-PML + 6 UBE2I
Location: nucleoplasm
Enzyme or catalyst: SUMO3:UBE2I, SUMO transferase activity
Where:
  polySUMO3-K65,K160,K490-PML: with sumoylated lysine at 65, sumoylated lysine at 160, sumoylated lysine at 490
References, PMID: 16608850, 9452416, 15940266

Reaction 16: PIAS4 SUMOylates RNF168 with SUMO1
Equation: SUMO1:C93-UBE2I + RNF168 => monoSUMO1-RNF168 + UBE2I
Location: nucleoplasm
Enzyme or catalyst: PIAS4, SUMO transferase activity
Where:
  monoSUMO1-RNF168: with sumoylated lysine
References, PMID: 22508508
Follows, from another pathway: Transfer of SUMO1 from E1 to UBE2I (UBC9) (in SUMO is transferred from E1 to E2 (UBE2I, UBC9))

Reaction 17: Conjugation of SUMO1 to SP100
Equation: SUMO1:C93-UBE2I + Homologues of SP100 => Homologues of monoSUMO1-K297-SP100 + UBE2I
Location: nucleoplasm
Enzyme or catalyst: Nuclear Pore Complex (NPC) [nuclear envelope], SUMO transferase activity (active unit: RANBP2)
Where:
  Homologues of monoSUMO1-K297-SP100 = any of Sp140 {sumoylated lysine at 297}, monoSUMO1-K297-SP100
  monoSUMO1-K297-SP100: with sumoylated lysine at 297
References, PMID: 15608651, 11792325, 18691969
Follows, from another pathway: Transfer of SUMO1 from E1 to UBE2I (UBC9) (in SUMO is transferred from E1 to E2 (UBE2I, UBC9))

Reaction 18: SUMOylation of TDG with SUMO1
Equation: TDG + SUMO1:C93-UBE2I => monoSUMO1-K330-TDG + UBE2I
Location: nucleoplasm
Enzyme or catalyst: SUMO1:C93-UBE2I, SUMO transferase activity (active unit: UBE2I)
Where:
  monoSUMO1-K330-TDG: with sumoylated lysine at 330
References, PMID: 21284855, 15823533, 11889051, 18691969, 15959518
Follows, from another pathway: Transfer of SUMO1 from E1 to UBE2I (UBC9) (in SUMO is transferred from E1 to E2 (UBE2I, UBC9))

Reaction 19: Conjugation of SUMO2,3 to BRCA1
Equation: 2 UBE2I:SUMO2,UBE2I:SUMO3 + BRCA1 => polySUMO2,3-BRCA1 + 2 UBE2I
Location: nucleoplasm
Enzyme or catalyst: PIAS1,4, SUMO transferase activity
Where:
  polySUMO2,3-BRCA1: with sumoylated lysine
References, PMID: 25218447, 21147198, 20016603, 20016594

Reaction 20: PIAS4 SUMOylates PARP1 with SUMO2,3
Equation: 4 UBE2I:SUMO2,UBE2I:SUMO3 + PARP1 => polySUMO2,3-K203,K486-PARP1 (Parp1) + 4 UBE2I
Location: nucleoplasm
Enzyme or catalyst: PIAS4, SUMO transferase activity
Where:
  polySUMO2,3-K203,K486-PARP1 (Parp1): with sumoylated lysine at 203, sumoylated lysine at 486
References, PMID: 25218447, 24782567, 19779455, 23750026

Reaction 21: SUMOylation of XPC with SUMO1
Equation: SUMO1:C93-UBE2I + XPC => UBE2I + monoSUMO1-K655-XPC
Location: nucleoplasm
Enzyme or catalyst: SUMO1:C93-UBE2I, SUMO transferase activity (active unit: UBE2I)
Where:
  monoSUMO1-K655-XPC: with sumoylated lysine at 655
References, PMID: 16030353, 17693435
Follows, from another pathway: Transfer of SUMO1 from E1 to UBE2I (UBC9) (in SUMO is transferred from E1 to E2 (UBE2I, UBC9))

Genes (71): A0A8I5ZMG5, Aaas, B2RZ82, B4F7B6, Blm, Brca1, Cbx2, Cbx4, Cetn2, Eid3, Herc2, Mageb10, Ndc1, Nsmce1, Nsmce2, Nsmce4a, Nup107, Nup133, Nup153, Nup155, Nup160, Nup188, Nup205, Nup210, Nup214, Nup35, Nup37, Nup42, Nup43, Nup50, Nup54, Nup58, Nup62, Nup85, Nup88, Nup93, Nup98, Parp1, Phc1, Phc2, Phc3, Pias1, Pias2, Pias4, Pml, Pom121, Q4KLH7, Rad52, Rae1, Ranbp2, Ring1, Rnf168, Rnf2, Rpa1, Sec13, Smc1a, Smc3, Smc5, Smc6, Sp100, Sp140, Stag1, Stag2, Sumo1, Sumo2, Sumo3, Tdg, Tpr, Ube2i, Xpc, Xrcc4